Organism: Lupinus albus
Source: MapMan bin assignment (PLAZA 5.0)

Genes assigned to this bin (1):
- Lalb_Chr19g0125821

MapMan bin: Lipid metabolism > fatty acid biosynthesis > plastidial fatty acid synthase (ptFAS) system > termination of fatty acid chains > oleoyl-ACP thioesterase (FATA)
Identifier: 5.1.4.7.1
Parent bin: Lipid metabolism > fatty acid biosynthesis > plastidial fatty acid synthase (ptFAS) system > termination of fatty acid chains
